Hydrogen sulfide biosynthesis in Pararhizobium antarcticum

Class: Sulfur metabolism. Proteins placed by automatic annotation (unreviewed entries).

Sub-pathway: sulfite from sulfate
Step 1 of 3: sulfate adenylyltransferase (EC 2.7.7.4). Genes: cysD (AX760_01310, A0A657LWJ2)
  sulfate + ATP + H(+) = adenosine 5'-phosphosulfate + diphosphate [RHEA:18133]
Step 1 of 3: sulfate adenylyltransferase (EC 2.7.7.4); adenylyl-sulfate kinase (EC 2.7.1.25). Genes: cysN (AX760_01315, A0A657LWL9)
  sulfate + ATP + H(+) = adenosine 5'-phosphosulfate + diphosphate [RHEA:18133]
  adenosine 5'-phosphosulfate + ATP = 3'-phosphoadenylyl sulfate + ADP + H(+) [RHEA:24152]
